Glutathione metabolism in Cisticola juncidis

Class: Sulfur metabolism. Proteins placed by automatic annotation (unreviewed entries).

Member: glutathione gamma-glutamate hydrolase (EC 3.4.19.13); gamma-glutamyltransferase (EC 2.3.2.2). Genes: Ggt1 (CISJUN_R13125, A0A7L1QAW2)
  an S-substituted glutathione + H2O = an S-substituted L-cysteinylglycine + L-glutamate [RHEA:59468]
  an N-terminal (5-L-glutamyl)-[peptide] + an alpha-amino acid = 5-L-glutamyl amino acid + an N-terminal L-alpha-aminoacyl-[peptide] [RHEA:23904]
  glutathione + H2O = L-cysteinylglycine + L-glutamate [RHEA:28807]
Member: glutathione gamma-glutamate hydrolase (EC 3.4.19.13); gamma-glutamyltransferase (EC 2.3.2.2). Genes: Ggt5 (CISJUN_R01004, A0A7L1QAW6)
  an S-substituted glutathione + H2O = an S-substituted L-cysteinylglycine + L-glutamate [RHEA:59468]
  glutathione + H2O = L-cysteinylglycine + L-glutamate [RHEA:28807]
  an N-terminal (5-L-glutamyl)-[peptide] + an alpha-amino acid = 5-L-glutamyl amino acid + an N-terminal L-alpha-aminoacyl-[peptide] [RHEA:23904]
